A KEGG organism pathway
Organism: Orrella dioscoreae (Prokaryotes > Bacteria > Betaproteobacteria > Orrella)
Derived from the reference map by orthology, which does not show that the pathway is active here.

## Reactions
  Cyclohexane-1-carboxylate => trans-4-Hydroxycyclohexanecarboxylate. Cyclohexane-1-carboxylate + 2 Reduced ferredoxin + Oxygen + 2 H+ <=> trans-4-Hydroxycyclohexanecarboxylate + 2 Oxidized ferredoxin + H2O (R13327, EC 1.14.15.40). Catalysed by ferredoxin, 2Fe-2S: ODI_R1893.
  2-Hydroxy-2,4-pentadienoate => 4-Hydroxy-2-oxopentanoate. 2-Hydroxy-2,4-pentadienoate + H2O <=> 4-Hydroxy-2-oxopentanoate (R02601, EC 4.2.1.80). Catalysed by 2-keto-4-pentenoate hydratase: ODI_R1483.
  3-Oxoadipyl-CoA => Succinyl-CoA + Acetyl-CoA. Succinyl-CoA + Acetyl-CoA <=> CoA + 3-Oxoadipyl-CoA (R00829, EC 2.3.1.16). Catalysed by acetyl-CoA acyltransferase: ODI_R4342.
  3-Carboxy-cis,cis-muconate => 2-Carboxy-2,5-dihydro-5-oxofuran-2-acetate. 2-Carboxy-2,5-dihydro-5-oxofuran-2-acetate <=> 3-Carboxy-cis,cis-muconate (R03307, EC 5.5.1.2). Catalysed by 3-carboxy-cis,cis-muconate cycloisomerase: ODI_R3472.
  2-Carboxy-2,5-dihydro-5-oxofuran-2-acetate <=> 2-Oxo-2,3-dihydrofuran-5-acetate. 2-Carboxy-2,5-dihydro-5-oxofuran-2-acetate <=> 2-Oxo-2,3-dihydrofuran-5-acetate + CO2 (R03470, EC 4.1.1.44). Catalysed by 4-carboxymuconolactone decarboxylase: ODI_R1711.
  Parapyruvate => Pyruvate. Parapyruvate <=> 2 Pyruvate (R00008, EC 4.1.3.17). Catalysed by 4-hydroxy-4-methyl-2-oxoglutarate aldolase: ODI_R0347, ODI_R2538, ODI_R3142.
  3-Hydroxypimeloyl-CoA => 3-Oxopimeloyl-CoA. 3-Hydroxypimeloyl-CoA + NAD+ <=> 3-Oxopimeloyl-CoA + NADH + H+ (R05305, EC 1.1.1.35). Catalysed by 3-hydroxyacyl-CoA dehydrogenase / enoyl-CoA hydratase / 3-hydroxybutyryl-CoA epimerase: ODI_R2940; 3-hydroxyacyl-CoA dehydrogenase: ODI_R4343.
  3-Oxopimeloyl-CoA => Glutaryl-CoA. 3-Oxopimeloyl-CoA + CoA <=> Glutaryl-CoA + Acetyl-CoA (R05586, EC 2.3.1.16). Catalysed by acetyl-CoA acyltransferase: ODI_R4342.
  Glutaryl-CoA => Crotonoyl-CoA. Glutaryl-CoA + Electron-transferring flavoprotein <=> Crotonoyl-CoA + Reduced electron-transferring flavoprotein + CO2 (R02488, EC 1.3.8.6). Catalysed by glutaryl-CoA dehydrogenase: ODI_R1870.
  Crotonoyl-CoA => (S)-3-Hydroxybutanoyl-CoA. (S)-3-Hydroxybutanoyl-CoA <=> Crotonoyl-CoA + H2O (R03026, EC 4.2.1.17). Catalysed by enoyl-CoA hydratase: ODI_R4122; 3-hydroxyacyl-CoA dehydrogenase / enoyl-CoA hydratase / 3-hydroxybutyryl-CoA epimerase: ODI_R2940.
  (S)-3-Hydroxybutanoyl-CoA => Acetoacetyl-CoA. (S)-3-Hydroxybutanoyl-CoA + NADP+ <=> Acetoacetyl-CoA + NADPH + H+ (R01976, EC 1.1.1.157). Catalysed by 3-hydroxybutyryl-CoA dehydrogenase: ODI_R0478.
  Acetoacetyl-CoA => Acetyl-CoA. 2 Acetyl-CoA <=> CoA + Acetoacetyl-CoA (R00238, EC 2.3.1.16, 2.3.1.9). Catalysed by acetyl-CoA C-acetyltransferase: ODI_R0214, ODI_R2804, ODI_R2939, ODI_R4146; acetyl-CoA acyltransferase: ODI_R4342.
  (1E)-4-Oxobut-1-ene-1,2,4-tricarboxylate => 4-Carboxy-4-hydroxy-2-oxoadipate. 4-Carboxy-4-hydroxy-2-oxoadipate <=> (1E)-4-Oxobut-1-ene-1,2,4-tricarboxylate + H2O (R04478, EC 4.2.1.83). Catalysed by 4-oxalomesaconate hydratase: ODI_R2305.
  4-Carboxy-4-hydroxy-2-oxoadipate <=> Oxaloacetate + Pyruvate (R00350, EC 4.1.3.17). Catalysed by 4-hydroxy-4-methyl-2-oxoglutarate aldolase: ODI_R0347, ODI_R2538, ODI_R3142.

This pathway is Benzoate degradation - Orrella dioscoreae.
KEGG pathway odi00362
Class: Metabolism > Xenobiotics biodegradation and metabolism
